Glycosaminoglycan degradation - Psilocybe cubensis (magic mushroom)
KEGG pathway pcub00531
Organism: Psilocybe cubensis (magic mushroom) (Eukaryotes > Fungi > Basidiomycetes > Agaricomycetes)
Projected from a reference pathway through KEGG orthologs, so not all of it need apply to this organism.
Only part of this genome's gene assignments is listed here.
Class: Metabolism > Glycan biosynthesis and metabolism

## Reactions
  (Gal)1 (GlcNAc)2 (S)1 => (Gal)1 (GlcNAc)1 (S)1. G13074 + H2O <=> G01391 + N-Acetyl-D-glucosamine (R07809, EC 3.2.1.52). Catalysed by hexosaminidase: JR316_0006977, JR316_0006987.
  (Gal)1 (GlcNAc)2 (S)2 => (Gal)1 (GlcNAc)1 (S)1. G13073 + H2O <=> G01391 + N-Acetyl-D-glucosamine 6-sulfate (R07810, EC 3.2.1.52). Catalysed by hexosaminidase: JR316_0006977, JR316_0006987.
